3,4-dihydroxybenzoate biosynthesis in Lineolata rhizophorae

Class: Aromatic compound metabolism. Proteins placed by automatic annotation (unreviewed entries).

Sub-pathway: 3,4-dihydroxybenzoate from 3-dehydroquinate
Step 1 of 2: 3-dehydroquinate dehydratase (EC 4.2.1.10). Genes: qutE (BDY21DRAFT_280881, A0A6A6P801)
  3-dehydroquinate = 3-dehydroshikimate + H2O [RHEA:21096]
